D-alanine biosynthesis in Jiangella anatolica

Class: Amino-acid biosynthesis. Proteins placed by automatic annotation (unreviewed entries).

Sub-pathway: D-alanine from L-alanine
Step 1 of 1: alanine racemase (EC 5.1.1.1). Genes: C1I92_12535 (A0A2W2CCS2), alr (C1I92_03290, A0A2W2CKI1)
  L-alanine = D-alanine [RHEA:20249]
